Organism: Mycolicibacterium arabiense. Proteins placed by automatic annotation (unreviewed entries).

Sub-pathway: CoA from (R)-pantothenate
Step 1 of 5: pantothenate kinase (EC 2.7.1.33). Genes: coaX (MARA_47000, A0A7I7S2W6), coaA (MARA_54170, A0A7I7S6L0)
  (R)-pantothenate + ATP = (R)-4'-phosphopantothenate + ADP + H(+) [RHEA:16373]
Step 3 of 5: phosphopantothenoylcysteine decarboxylase (EC 4.1.1.36); phosphopantothenate--cysteine ligase (CTP) (EC 6.3.2.5). Genes: coaBC (MARA_13970, A0A7I7RVD9)
  N-[(R)-4-phosphopantothenoyl]-L-cysteine + H(+) = (R)-4'-phosphopantetheine + CO2 [RHEA:16793]
  (R)-4'-phosphopantothenate + L-cysteine + CTP = N-[(R)-4-phosphopantothenoyl]-L-cysteine + CMP + diphosphate + H(+) [RHEA:19397]
Step 4 of 5: pantetheine-phosphate adenylyltransferase (EC 2.7.7.3). Genes: coaD (MARA_18970, A0A7I7RWX6)
  (R)-4'-phosphopantetheine + ATP + H(+) = 3'-dephospho-CoA + diphosphate [RHEA:19801]
Step 5 of 5: dephospho-CoA kinase (EC 2.7.1.24). Genes: coaE (MARA_11960, A0A7I7RSZ1)
  3'-dephospho-CoA + ATP = ADP + CoA + H(+) [RHEA:18245]

Pathway: coenzyme A biosynthesis (cofactor biosynthesis) in Mycolicibacterium arabiense.
